A KEGG organism pathway
Organism: Streptomyces dengpaensis (Prokaryotes > Bacteria > Actinomycetota > Streptomyces)
Genes are placed on KEGG's reference pathway by orthology. The organism may not use every step.

Reactions:
* Cholesterol => Cholest-4-en-3-one. Cholesterol + Oxygen <=> Cholest-4-en-3-one + Hydrogen peroxide (R01459, EC 1.1.3.6). Catalysed by cholesterol oxidase: C4B68_15795.
* Cholest-4-en-3-one => Delta4-Dafachronic acid. Cholest-4-en-3-one + 6 Reduced ferredoxin + 6 H+ + 3 Oxygen <=> Delta4-Dafachronic acid + 6 Oxidized ferredoxin + 4 H2O (R11357, EC 1.14.15.29). Catalysed by cholest-4-en-3-one 26-monooxygenase: C4B68_28195.
* 3-Hydroxy-9,10-secoandrosta-1,3,5(10)-triene-9,17-dione => 3,4-Dihydroxy-9,10-secoandrosta-1,3,5(10)-triene-9,17-dione. 3-Hydroxy-9,10-secoandrosta-1,3,5(10)-triene-9,17-dione + Reduced FMN + Oxygen <=> 3,4-Dihydroxy-9,10-secoandrosta-1,3,5(10)-triene-9,17-dione + FMN + H2O (R09819, EC 1.14.14.12). Catalysed by 3-hydroxy-9,10-secoandrosta-1,3,5(10)-triene-9,17-dione monooxygenase reductase component: C4B68_22755, C4B68_24950.
* 3-[(3aS,4S,7aS)-7a-Methyl-1,5-dioxo-octahydro-1H-inden-4-yl]propanoate => 3-[(3aS,4S,7aS)-7a-Methyl-1,5-dioxo-octahydro-1H-inden-4-yl]propanoyl-CoA. ATP + 3-[(3aS,4S,7aS)-7a-Methyl-1,5-dioxo-octahydro-1H-inden-4-yl]propanoate + CoA <=> AMP + Diphosphate + 3-[(3aS,4S,7aS)-7a-Methyl-1,5-dioxo-octahydro-1H-inden-4-yl]propanoyl-CoA (R10769, EC 6.2.1.41). Catalysed by HIP---CoA ligase: C4B68_22860.
* 3-[(3aS,4S,7aS)-7a-Methyl-1,5-dioxo-octahydro-1H-inden-4-yl]propanoyl-CoA <=> 3-[(3aS,4S,5R,7aS)-5-Hydroxy-7a-methyl-1-oxooctahydro-1H-inden-4-yl]propanoyl-CoA (R13475, EC 1.1.-.-). Catalysed by hydroxylacyl dehydrogenase: C4B68_30105.
* 3-[(3aS,4S,5R,7aS)-5-Hydroxy-7a-methyl-1-oxooctahydro-1H-inden-4-yl]propanoyl-CoA => (2E)-3-[(3aS,4S,5R,7aS)-5-Hydroxy-7a-methyl-1-oxooctahydro-1H-inden-4-yl]prop-2-enoyl-CoA. 3-[(3aS,4S,5R,7aS)-5-Hydroxy-7a-methyl-1-oxooctahydro-1H-inden-4-yl]propanoyl-CoA + Acceptor <=> (2E)-3-[(3aS,4S,5R,7aS)-5-Hydroxy-7a-methyl-1-oxooctahydro-1H-inden-4-yl]prop-2-enoyl-CoA + Reduced acceptor (R13476, EC 1.3.99.-). Catalysed by 5OH-HIP-CoA dehydrogenase: C4B68_22735.
* (2E)-3-[(3aS,4S,5R,7aS)-5-Hydroxy-7a-methyl-1-oxooctahydro-1H-inden-4-yl]prop-2-enoyl-CoA => 3-[(3aS,4S,5R,7aS)-5-Hydroxy-7a-methyl-1-oxooctahydro-1H-inden-4-yl]-3-hydroxypropanoyl-CoA. (2E)-3-[(3aS,4S,5R,7aS)-5-Hydroxy-7a-methyl-1-oxooctahydro-1H-inden-4-yl]prop-2-enoyl-CoA + H2O <=> 3-[(3aS,4S,5R,7aS)-5-Hydroxy-7a-methyl-1-oxooctahydro-1H-inden-4-yl]-3-hydroxypropanoyl-CoA (R13477, EC 4.2.1.-). Catalysed by enoyl-CoA hydratase: C4B68_32070.
* 3-[(3aS,4S,5R,7aS)-5-Hydroxy-7a-methyl-1-oxooctahydro-1H-inden-4-yl]-3-hydroxypropanoyl-CoA <=> 3-[(3aS,4S,5R,7aS)-5-Hydroxy-7a-methyl-1-oxooctahydro-1H-inden-4-yl]-3-oxopropanoyl-CoA (R13478). Catalysed by 3-hydroxyl acyl-CoA dehydrogenase: C4B68_30150.
* 3-[(3aS,4S,5R,7aS)-5-Hydroxy-7a-methyl-1-oxooctahydro-1H-inden-4-yl]-3-oxopropanoyl-CoA => Acetyl-CoA + (3aS,4S,5R,7aS)-5-Hydroxy-7a-methyl-1-oxooctahydro-1H-indene-4-carboxyl-CoA. 3-[(3aS,4S,5R,7aS)-5-Hydroxy-7a-methyl-1-oxooctahydro-1H-inden-4-yl]-3-oxopropanoyl-CoA + CoA <=> (3aS,4S,5R,7aS)-5-Hydroxy-7a-methyl-1-oxooctahydro-1H-indene-4-carboxyl-CoA + Acetyl-CoA (R13479, EC 2.3.1.16). Catalysed by acetyl-CoA acyltransferase: C4B68_09365, C4B68_28200, C4B68_30115, C4B68_34930.
* (3aS,4S,5R,7aS)-5-Hydroxy-7a-methyl-1-oxooctahydro-1H-indene-4-carboxyl-CoA <=> (7aS)-7a-Methyl-1,5-dioxo-2,3,5,6,7,7a-hexahydro-1H-indene-4-carboxyl-CoA (R13480). Catalysed by hydroxylacyl dehydrogenase: C4B68_30105; acyl-CoA dehydrogenase: C4B68_30125.
* (7aS)-7a-Methyl-1,5-dioxo-2,3,5,6,7,7a-hexahydro-1H-indene-4-carboxyl-CoA => (3R)-2-(2-carboxyethyl)-3-methyl-6-oxocyclohex-1-ene-1-carboxyl-CoA. (7aS)-7a-Methyl-1,5-dioxo-2,3,5,6,7,7a-hexahydro-1H-indene-4-carboxyl-CoA + H2O <=> (3R)-2-(2-carboxyethyl)-3-methyl-6-oxocyclohex-1-ene-1-carboxyl-CoA (R13481, EC 4.1.-.-). Catalysed by HIEC-CoA hydrolase: C4B68_30140.
* (3R)-2-(2-carboxyethyl)-3-methyl-6-oxocyclohex-1-ene-1-carboxyl-CoA => 9-Carboxy-6-methyl-3,7-dioxononanoyl-CoA. (3R)-2-(2-carboxyethyl)-3-methyl-6-oxocyclohex-1-ene-1-carboxyl-CoA + H2O <=> 9-Carboxy-6-methyl-3,7-dioxononanoyl-CoA (R13482, EC 4.1.-.-). Catalysed by COCHEA-CoA hydrolase alpha subunit: C4B68_30135; COCHEA-CoA hydrolase beta subunit: C4B68_30130.
* 9-Carboxy-6-methyl-3,7-dioxononanoyl-CoA => Acetyl-CoA + 7-Carboxy-4-methyl-5-oxoheptanoyl-CoA. 9-Carboxy-6-methyl-3,7-dioxononanoyl-CoA + CoA <=> 7-Carboxy-4-methyl-5-oxoheptanoyl-CoA + Acetyl-CoA (R13483, EC 2.3.1.16). Catalysed by acetyl-CoA acyltransferase: C4B68_09365, C4B68_28200, C4B68_30115, C4B68_34930.
* 7-Carboxy-4-methyl-5-oxoheptanoyl-CoA => (2E)-7-Carboxy-4-methyl-5-oxohept-2-enoyl-CoA. 7-Carboxy-4-methyl-5-oxoheptanoyl-CoA + Acceptor <=> (2E)-7-Carboxy-4-methyl-5-oxohept-2-enoyl-CoA + Reduced acceptor (R13484, EC 1.3.99.-). Catalysed by acyl-CoA dehydrogenase: C4B68_30100; acyl-CoA dehydrogenase: C4B68_30095.
* Delta4-Dafachronic acid => (25S)-3-Oxocholest-4-en-26-oyl-CoA. ATP + Delta4-Dafachronic acid + CoA <=> AMP + Diphosphate + (25S)-3-Oxocholest-4-en-26-oyl-CoA (R10770, EC 6.2.1.42). Catalysed by 3-oxocholest-4-en-26-oate---CoA ligase: C4B68_37045.
* (25S)-3-Oxocholest-4-en-26-oyl-CoA => 3-Oxocholest-4,24-dien-26-oyl-CoA. (25S)-3-Oxocholest-4-en-26-oyl-CoA + Acceptor <=> 3-Oxocholest-4,24-dien-26-oyl-CoA + Reduced acceptor (R13463, EC 1.3.99.-). Catalysed by 3-oxocholest-4-en-26-oyl-CoA dehydrogenase alpha subunit: C4B68_36915; 3-oxocholest-4-en-26-oyl-CoA dehydrogenase beta subunit: C4B68_19690.
* (25R)-3-Oxocholest-4-en-26-oate => (25R)-3-Oxocholest-4-en-26-oyl-CoA. (25R)-3-Oxocholest-4-en-26-oate + ATP + CoA <=> (25R)-3-Oxocholest-4-en-26-oyl-CoA + AMP + Diphosphate (R13461, EC 6.2.1.42). Catalysed by 3-oxocholest-4-en-26-oate---CoA ligase: C4B68_37045.
* (25R)-3-Oxocholest-4-en-26-oyl-CoA <=> (25S)-3-Oxocholest-4-en-26-oyl-CoA (R13462, EC 5.1.99.4). Catalysed by alpha-methylacyl-CoA racemase: C4B68_04985.
* 3,24-Dioxocholest-4-en-26-oyl-CoA => Propanoyl-CoA + 3-Oxochol-4-en-24-oyl-CoA. 3,24-Dioxocholest-4-en-26-oyl-CoA + CoA <=> 3-Oxochol-4-en-24-oyl-CoA + Propanoyl-CoA (R13467, EC 2.3.1.16). Catalysed by acetyl-CoA acyltransferase: C4B68_09365, C4B68_28200, C4B68_30115, C4B68_34930.
* 3-Oxochol-4,22-dien-24-oyl-CoA => (22S)-Hydroxy-3-oxochol-4-en-24-oyl-CoA. 3-Oxochol-4,22-dien-24-oyl-CoA + H2O <=> (22S)-Hydroxy-3-oxochol-4-en-24-oyl-CoA (R13469). Catalysed by 3-oxochol-4,22-dien-24-oyl-CoA hydratase (S-form): C4B68_28350.
* (22S)-Hydroxy-3-oxochol-4-en-24-oyl-CoA => 3,22-Dioxochol-4-en-24-oyl-CoA. (22S)-Hydroxy-3-oxochol-4-en-24-oyl-CoA + NAD+ <=> 3,22-Dioxochol-4-en-24-oyl-CoA + NADH + H+ (R13470, EC 1.1.1.-). Catalysed by (22S)-hydroxy-3-oxochol-4-en-24-oyl-CoA dehydrogenase: C4B68_28360.
* 3,22-Dioxochol-4-en-24-oyl-CoA => Acetyl-CoA + 3-Oxopregnene-20-carboxyl-CoA. 3,22-Dioxochol-4-en-24-oyl-CoA + CoA <=> 3-Oxopregnene-20-carboxyl-CoA + Acetyl-CoA (R13471, EC 2.3.1.16). Catalysed by acetyl-CoA acyltransferase: C4B68_09365, C4B68_28200, C4B68_30115, C4B68_34930.
* 3-Oxo-4,17-pregnadiene-20-carboxyl-CoA => 17-Hydroxy-3-oxo-4-pregnene-20-carboxyl-CoA. 3-Oxo-4,17-pregnadiene-20-carboxyl-CoA + H2O <=> 17-Hydroxy-3-oxo-4-pregnene-20-carboxyl-CoA (R13473, EC 4.2.1.-). Catalysed by 3-oxo-4,17-pregnadiene-20-carboxyl-CoA hydratase alpha subunit: C4B68_20520; 3-oxo-4,17-pregnadiene-20-carboxyl-CoA hydratase beta subunit: C4B68_20525.
* 17-Hydroxy-3-oxo-4-pregnene-20-carboxyl-CoA => Propanoyl-CoA + Androstenedione. 17-Hydroxy-3-oxo-4-pregnene-20-carboxyl-CoA <=> Androstenedione + Propanoyl-CoA (R13474, EC 4.1.3.-). Catalysed by 17-hydroxy-3-oxo-4-pregnene-20-carboxyl-CoA lyase: C4B68_20530.

The pathway described above: Steroid degradation - Streptomyces dengpaensis
KEGG pathway sdx00984
Class: Metabolism > Xenobiotics biodegradation and metabolism
